EMBL GEMs Pelagicola litorisediminis CECT 8287: Nucleotides and nucleic acids
Organism: Pelagicola litorisediminis CECT 8287
7 reactions and 6 genes.
The model file names no subsystems; reactions are grouped by the subsystem or pathway that their identifiers have in BiGG, VMH, KEGG or MetaCyc, so a group may be only a fragment of its pathway.

1. 3  nucleotidase  3  AMP, EC 3.1.3.6
   H2O + 3'-AMP → Adenosine + Phosphate  (cytosol)
   Genes: WP_085893497.1

2. 3  nucleotidase  3  UMP, EC 3.1.3.6
   H2O + 3'-UMP → Phosphate + Uridine  (cytosol)
   Genes: WP_085893497.1

3. 3  nucleotidase  3  cMP, EC 3.1.3.6
   H2O + 3'-cmp → Cytidine + Phosphate  (cytosol)
   Genes: WP_085893497.1

4. 3  nucleotidase  guanosine 3  phosphate, EC 3.1.3.6
   H2O + 3'-GMP → Guanosine + Phosphate  (cytosol)
   Genes: WP_085893497.1

5. Phosphoribosylformylglycinamidine synthase, EC 6.3.5.3
   ATP + N2-Formyl-N1-(5-phospho-D-ribosyl)glycinamide + L-Glutamine + H2O → ADP + 2-(Formamido)-N1-(5-phospho-D-ribosyl)acetamidine + L-Glutamate + 2 H+ + Phosphate  (cytosol)
   Genes: WP_085890864.1 and WP_085893622.1 and WP_085893624.1

6. Phosphoribosylaminoimidazole synthetase, EC 6.3.3.1
   ATP + 2-(Formamido)-N1-(5-phospho-D-ribosyl)acetamidine → ADP + 5-amino-1-(5-phospho-D-ribosyl)imidazole + H+ + Phosphate  (cytosol)
   Genes: WP_085893636.1

7. Uricase, EC 1.7.3.3
   2 H2O + O2 + Urate → Allantoin + CO2 + Hydrogen peroxide  (cytosol)
   Genes: WP_085891502.1